AGORA2 Escherichia coli ERR2221401: Glutathione metabolism
Organism: Escherichia coli ERR2221401
8 reactions and 13 genes.

reaction | equation | compartment | EC | gene rule | PMID
5GLUP5T1: (5-Glutamyl)-peptide:amino-acid 5-glutamyltransferase | L-3-Cyanoalanine + L-glutamate + H+ <=> gamma-Glutamyl-beta-cyanoalanine + H2O | cytosol | 2.3.2.2 | ERR2221401.contigs.RAST.CDS.1490 | -
5GLUP5T2: (5-Glutamyl)-peptide:amino-acid 5-glutamyltransferase | L-3-Cyanoalanine + L-glutamate + 2 H+ => gamma-Glutamyl-3-aminopropiononitrile + CO2 + H2O | cytosol | 2.3.2.2 | ERR2221401.contigs.RAST.CDS.1490 | -
AMPTASECG: Alanyl Aminopeptidase (Cys-Gly) | L-cysteinylglycine + H2O => L-cysteine + Glycine | cytosol | 3.4.11.1, 3.4.11.2, 3.4.11.23, 3.4.13.-, 3.4.13.18 | ERR2221401.contigs.RAST.CDS.4816 or ERR2221401.contigs.RAST.CDS.3430 or ERR2221401.contigs.RAST.CDS.4303 or ERR2221401.contigs.RAST.CDS.3056 or ERR2221401.contigs.RAST.CDS.2138 or ERR2221401.contigs.RAST.CDS.3165 or ERR2221401.contigs.RAST.CDS.4431 or (ERR2221401.contigs.RAST.CDS.4551 or ERR2221401.contigs.RAST.CDS.3165) | -
GLUCYS: Gamma-Glutamylcysteine Synthetase | ATP + L-cysteine + L-glutamate => ADP + gamma-L-Glutamyl-L-cysteine + H+ + phosphate | cytosol | 6.3.2.2 | ERR2221401.contigs.RAST.CDS.1018 | -
GTHS: Glutathione Synthetase | ATP + gamma-L-Glutamyl-L-cysteine + Glycine => ADP + Reduced glutathione + H+ + phosphate | cytosol | 6.3.2.3 | ERR2221401.contigs.RAST.CDS.1993 | -
GTHP: Glutathione Peroxidase | 2 Reduced glutathione + Hydrogen peroxide => Oxidized glutathione + 2 H2O | cytosol | 1.11.1.9 | ERR2221401.contigs.RAST.CDS.2362 | -
GTHRD: glutathione disulfide reductase | 2 Reduced glutathione + NADP+ <=> Oxidized glutathione + H+ + NADPH | cytosol | 1.8.1.7 | ERR2221401.contigs.RAST.CDS.308 | -
GGTA: Gamma-glutamyltransferase | L-cysteinylglycine + L-glutamate => Reduced glutathione + H2O | cytosol | 2.3.2.2 | ERR2221401.contigs.RAST.CDS.1490 | -